Glycosphingolipid biosynthesis - ganglio series - Mirounga leonina (Southern elephant seal)
KEGG pathway mlx00604
Organism: Mirounga leonina (Southern elephant seal) (Eukaryotes > Animals > Mammals > Carnivora)
Derived from the reference map by orthology, which does not show that the pathway is active here.
Class: Metabolism > Glycan biosynthesis and metabolism

Glycosphingolipid biosynthesis, ganglio series, LacCer => GT3 (module M00069, complete in this genome)
1. Lactosylceramide => GM3. CMP-N-acetylneuraminate + Lactosylceramide <=> CMP + GM3 (R05937, EC 2.4.3.9). Catalysed by lactosylceramide alpha-2,3-sialyltransferase (sialyltransferase 9): ST3GAL5 (118007900).
2. GM3 => GD3. CMP-N-acetylneuraminate + GM3 <=> CMP + GD3 (R05940, EC 2.4.3.8). Catalysed by alpha-N-acetylneuraminate alpha-2,8-sialyltransferase (sialyltransferase 8A): ST8SIA1 (118025582).
3. GD3 => GT3. CMP-N-acetylneuraminate + GD3 <=> CMP + GT3 (R05947, EC 2.4.3.8). Catalysed by alpha-N-acetyl-neuraminate alpha-2,8-sialyltransferase (sialyltransferase 8E): ST8SIA5 (118004493); alpha-N-acetylneuraminate alpha-2,8-sialyltransferase (sialyltransferase 8A): ST8SIA1.

Further reactions
Lactosylceramide => GA2. UDP-N-acetyl-D-galactosamine + Lactosylceramide <=> UDP + GA2 (R05938, EC 2.4.1.92). Catalysed by (N-Acetylneuraminyl)-galactosylglucosylceramide N-acetylgalactosaminyltransferase: B4GALNT1 (118008424).
GA2 => Asialo-GM1. UDP-D-galactose + GA2 <=> UDP + Asialo-GM1 (R05956, EC 2.4.1.62). Catalysed by ganglioside galactosyltransferase: B3GALT4 (118001290).
Asialo-GM1 => GM1b. CMP-N-acetylneuraminate + Asialo-GM1 <=> CMP + GM1b (R05957, EC 2.4.3.2). Catalysed by beta-galactoside alpha-2,3-sialyltransferase (sialyltransferase 4A): ST3GAL1 (118015233); beta-galactoside alpha-2,3-sialyltransferase (sialyltransferase 4B): ST3GAL2 (118023583).
GM1b => GD1c. CMP-N-acetylneuraminate + GM1b <=> CMP + GD1c (R05958). Catalysed by alpha-N-acetyl-neuraminate alpha-2,8-sialyltransferase (sialyltransferase 8E): ST8SIA5.
GM1b => GD1a. CMP-N-acetylneuraminate + GM1b <=> CMP + GD1a (R05959, EC 2.4.3.7). Catalysed by N-acetylgalactosaminide alpha-2,6-sialyltransferase (sialyltransferase 7C): ST6GALNAC3 (118018948); N-acetylgalactosaminide alpha-2,6-sialyltransferase (sialyltransferase 7D): ST6GALNAC4 (118017643); N-acetylgalactosaminide alpha-2,6-sialyltransferase (sialyltransferase 7E): ST6GALNAC5 (118019252); N-acetylgalactosaminide alpha-2,6-sialyltransferase (sialyltransferase 7F): ST6GALNAC6 (118017644).
GM3 => GM2. UDP-N-acetyl-D-galactosamine + GM3 <=> UDP + GM2 (R05939, EC 2.4.1.92). Catalysed by (N-Acetylneuraminyl)-galactosylglucosylceramide N-acetylgalactosaminyltransferase: B4GALNT1.
GM2 => GM1. UDP-D-galactose + GM2 <=> UDP + GM1 (R05941, EC 2.4.1.62). Catalysed by ganglioside galactosyltransferase: B3GALT4.
GM1 => GD1a. CMP-N-acetylneuraminate + GM1 <=> CMP + GD1a (R05942, EC 2.4.3.2). Catalysed by beta-galactoside alpha-2,3-sialyltransferase (sialyltransferase 4A): ST3GAL1; beta-galactoside alpha-2,3-sialyltransferase (sialyltransferase 4B): ST3GAL2.
GD1a => GT1a. CMP-N-acetylneuraminate + GD1a <=> CMP + GT1a (R05943, EC 2.4.3.-). Catalysed by alpha-N-acetyl-neuraminate alpha-2,8-sialyltransferase (sialyltransferase 8E): ST8SIA5.
GD1a => GT1aalpha. CMP-N-acetylneuraminate + GD1a <=> CMP + GT1aalpha (R05945). Catalysed by N-acetylgalactosaminide alpha-2,6-sialyltransferase (sialyltransferase 7F): ST6GALNAC6.
GM1 => GM2. GM1 + H2O <=> GM2 + D-Galactose (R06010, EC 3.2.1.23). Catalysed by beta-galactosidase: GLB1 (118001485).
GM2 => GM3. GM2 + H2O <=> GM3 + N-Acetyl-D-galactosamine (R06004, EC 3.2.1.52). Catalysed by hexosaminidase: HEXA (118003676), HEXB (118017134).
GD3 => GD2. UDP-N-acetyl-D-galactosamine + GD3 <=> UDP + GD2 (R05946, EC 2.4.1.92). Catalysed by (N-Acetylneuraminyl)-galactosylglucosylceramide N-acetylgalactosaminyltransferase: B4GALNT1.
GD2 => GD1b. UDP-D-galactose + GD2 <=> UDP + GD1b (R05948, EC 2.4.1.62). Catalysed by ganglioside galactosyltransferase: B3GALT4.
GD1b => GT1b. CMP-N-acetylneuraminate + GD1b <=> CMP + GT1b (R05949, EC 2.4.3.2). Catalysed by beta-galactoside alpha-2,3-sialyltransferase (sialyltransferase 4A): ST3GAL1; beta-galactoside alpha-2,3-sialyltransferase (sialyltransferase 4B): ST3GAL2.
GT1b => GQ1b. CMP-N-acetylneuraminate + GT1b <=> CMP + GQ1b (R05950, EC 2.4.99.-). Catalysed by alpha-N-acetyl-neuraminate alpha-2,8-sialyltransferase (sialyltransferase 8E): ST8SIA5.
GT1b => GQ1balpha. CMP-N-acetylneuraminate + GT1b <=> CMP + GQ1balpha (R05951). Catalysed by N-acetylgalactosaminide alpha-2,6-sialyltransferase (sialyltransferase 7F): ST6GALNAC6.
GT3 => GT2. UDP-N-acetyl-D-galactosamine + GT3 <=> UDP + GT2 (R05952, EC 2.4.1.92). Catalysed by (N-Acetylneuraminyl)-galactosylglucosylceramide N-acetylgalactosaminyltransferase: B4GALNT1.
GT2 => GT1c. UDP-D-galactose + GT2 <=> UDP + GT1c (R05953, EC 2.4.1.62). Catalysed by ganglioside galactosyltransferase: B3GALT4.

Other genes on the map
SLC33A1 (118005586): acetyl-coenzyme A transporter 1 isoform X1 [K03372; EC 2.3.1.-]

Modules complete in this genome
Glycosphingolipid biosynthesis, ganglio series, LacCer => GT3 (M00069)
